Protein biosynthesis > organelle machinery > plastidial ribosome > small ribosomal subunit proteome > component psPSRP3
Carica papaya, MapMan bin assignment (PLAZA 5.0)

Identifier: 17.7.2.2.23
Parent bin: Protein biosynthesis > organelle machinery > plastidial ribosome > small ribosomal subunit proteome

Genes assigned to this bin (2):
- Cpa.g.sc179.3
- Cpa.g.sc1.192
